MapMan bin: Solute transport > primary active transport > V-type ATPase complex > membrane V0 subcomplex > subunit c
Species: Secale cereale
Database: MapMan bin assignment (PLAZA 5.0)
Identifier: 24.1.1.1.2
Parent bin: Solute transport > primary active transport > V-type ATPase complex > membrane V0 subcomplex

Genes assigned to this bin (5):
- GWHGASIY012686
- GWHGASIY013881
- GWHGASIY015153
- GWHGASIY019168
- GWHGASIY023791
